Organism: Zea mays
Source: MapMan bin assignment (MapMan store resource 537)

Genes assigned to this bin (1):
- LOC542509 (defective kernel 1)

MapMan bin: Protein homeostasis > proteolysis > cysteine-type peptidase activities > C2-class calcium-activated protease (Phytocalpain)
Identifier: 19.4.1.2
Parent bin: Protein homeostasis > proteolysis > cysteine-type peptidase activities
